A KEGG organism pathway
Organism: Occallatibacter riparius (Prokaryotes > Bacteria > Acidobacteriota > Occallatibacter)
Genes are placed on KEGG's reference pathway by orthology. The organism may not use every step.
Only part of this genome's gene assignments is listed here.

## Reactions
* 1,2-Dichloroethane => 2-Chloroethanol. 1,2-Dichloroethane + H2O <=> 2-Chloroethanol + Hydrochloric acid (R05284, EC 3.8.1.5). Catalysed by haloalkane dehalogenase: MOP44_04985.
* trans-1,3-Dichloropropene => trans-3-Chloro-2-propene-1-ol. trans-1,3-Dichloropropene + H2O <=> trans-3-Chloro-2-propene-1-ol + Hydrochloric acid (R05367, EC 3.8.1.5). Catalysed by haloalkane dehalogenase: MOP44_04985.
* cis-1,3-Dichloropropene => cis-3-Chloro-2-propene-1-ol. cis-1,3-Dichloropropene + H2O <=> cis-3-Chloro-2-propene-1-ol + Hydrochloric acid (R05368, EC 3.8.1.5). Catalysed by haloalkane dehalogenase: MOP44_04985.

The pathway described above: Chloroalkane and chloroalkene degradation - Occallatibacter riparius
KEGG pathway orp00625
Class: Metabolism > Xenobiotics biodegradation and metabolism
